Pathway: Thyroid hormone synthesis - Myotis davidii (David's myotis)
KEGG pathway myd04918
Organism: Myotis davidii (David's myotis) (Eukaryotes > Animals > Mammals > Chiroptera)
The steps and any description are KEGG's general ones. This genome's genes are matched to them by orthology.
Class: Organismal Systems > Endocrine system

[Interactions and regulation (reference wiring, genes placed by orthology)]
Key: -> activation, -| inhibition, => induced expression, =| repressed expression, --- binding, -+- dissociation, ..> indirect effect, -/- lost interaction, ... state change.
TSHB/CGA -> TSHR
TSHR -> 102774843 [GNAS]/102775507 [GNAS]; GNAQ
GNAQ -> PLCB1 group (PLCB1, PLCB4, PLCB3, PLCB2)
PLCB1 group -> Diacylglycerol; D-myo-Inositol 1,4,5-trisphosphate
D-myo-Inositol 1,4,5-trisphosphate -> ITPR1/ITPR3
Diacylglycerol -> PRKCA/PRKCB/PRKCG
PRKCA/PRKCB/PRKCG -> PAX8; CREB1 group (CREB1, ATF2, ATF4, CREB3, CREB3L3, CREB3L1, CREB3L4, CREB3L2, CREB5, ATF6B)
CREB1 group => TG
PAX8 => TG
102774843 [GNAS]/102775507 [GNAS] -> ADCY1 group (ADCY1, ADCY2, ADCY3, ADCY4, ADCY5, ADCY6, ADCY7, ADCY8, ADCY9)
ADCY1 group -> 3',5'-Cyclic AMP
3',5'-Cyclic AMP -> PRKACA/PRKACB/102759840 [PKA]
PRKACA/PRKACB/102759840 [PKA] -> PAX8; CREB1 group
ASGR2/102775381 [ASGR1] --- TG
DUOXA2 -> DUOX1/DUOX2
3-Iodo-L-tyrosine --- TG
3,5-Diiodo-L-tyrosine --- TG
Triiodothyronine --- TG
Thyroxine --- TG
LRP2 --- TG

[Genes]
GSR (102762640): glutathione-disulfide reductase [K00383; EC 1.8.1.7]
TPO (102752073): thyroid peroxidase [K00431; EC 1.11.1.8]
GPX2 (102752829): glutathione peroxidase 2 [K00432; EC 1.11.1.9]
GPX7 (102759487): glutathione peroxidase 7 [K00432; EC 1.11.1.9]
GPX8 (102762058): glutathione peroxidase 8 (putative) [K00432; EC 1.11.1.9]
GPX3 (102766353): glutathione peroxidase 3 [K00432; EC 1.11.1.9]
GPX1 (102767331): glutathione peroxidase 1 [K00432; EC 1.11.1.9]
ATP1A2 (102757270): sodium/potassium-transporting ATPase subunit alpha [K01539; EC 7.2.2.13]
ATP1A4 (102757556): sodium/potassium-transporting ATPase subunit alpha [K01539; EC 7.2.2.13]
ATP1A3 (102762810): sodium/potassium-transporting ATPase subunit alpha [K01539; EC 7.2.2.13]
ATP1A1 (102770472): sodium/potassium-transporting ATPase subunit alpha [K01539; EC 7.2.2.13]
ATP1B3 (102760424): sodium/potassium-transporting ATPase subunit beta [K01540]
ATP1B4 (102761222): sodium/potassium-transporting ATPase subunit beta [K01540]
ATP1B1 (102762820): sodium/potassium-transporting ATPase subunit beta [K01540]
PRKCA (102765661): protein kinase C alpha [K02677; EC 2.7.11.13]
TSHR (102757126): thyroid stimulating hormone receptor [K04249]
102759840: cGMP-dependent protein kinase 1 [K04345; EC 2.7.11.11]
PRKACA (102772218): protein kinase cAMP-activated catalytic subunit alpha [K04345; EC 2.7.11.11]
PRKACB (102773780): protein kinase cAMP-activated catalytic subunit beta [K04345; EC 2.7.11.11]
ATF4 (102763654): activating transcription factor 4 [K04374]
ATF2 (102761389): activating transcription factor 2 [K04450]
102774843: guanine nucleotide-binding protein G(s) subunit alpha [K04632]
102775507: guanine nucleotide-binding protein G(s) subunit alpha [K04632]
GNAQ (102760847): G protein subunit alpha q [K04634]
ITPR1 (102755292): inositol 1,4,5-trisphosphate receptor type 1 [K04958]
ITPR3 (102764661): inositol 1,4,5-trisphosphate receptor type 3 [K04960]
TSHB (102761777): thyrotropin subunit beta [K05251]
PLCB1 (102751685): phospholipase C beta 1 [K05858; EC 3.1.4.11]
PLCB4 (102751959): phospholipase C beta 4 [K05858; EC 3.1.4.11]
PLCB3 (102755123): phospholipase C beta 3 [K05858; EC 3.1.4.11]
PLCB2 (102760520): phospholipase C beta 2 [K05858; EC 3.1.4.11]
CREB1 (102754892): cAMP responsive element binding protein 1 [K05870]
LRP2 (102763514): LDL receptor related protein 2 [K06233]
ADCY1 (102759978): adenylate cyclase 1 [K08041; EC 4.6.1.1]
ADCY2 (102774384): adenylate cyclase 2 [K08042; EC 4.6.1.1]
ADCY3 (102757252): adenylate cyclase 3 [K08043; EC 4.6.1.1]
ADCY4 (102762536): adenylate cyclase 4 [K08044; EC 4.6.1.1]
ADCY5 (102760678): adenylate cyclase 5 [K08045; EC 4.6.1.1]
ADCY6 (102766123): adenylate cyclase 6 [K08046; EC 4.6.1.1]
ADCY7 (102764043): adenylate cyclase 7 [K08047; EC 4.6.1.1]
ADCY8 (102765722): adenylate cyclase 8 [K08048; EC 4.6.1.1]
ADCY9 (102760324): adenylate cyclase 9 [K08049; EC 4.6.1.1]
CANX (102769852): calnexin [K08054]
CGA (102769451): glycoprotein hormones, alpha polypeptide [K08522]
CREB5 (102769297): cAMP responsive element binding protein 5 [K09047]
CREB3 (102762431): cAMP responsive element binding protein 3 [K09048]
CREB3L3 (102764297): cAMP responsive element binding protein 3 like 3 [K09048]
CREB3L1 (102768092): cAMP responsive element binding protein 3 like 1 [K09048]
CREB3L4 (102772259): cAMP responsive element binding protein 3 like 4 [K09048]
CREB3L2 (102773515): cAMP responsive element binding protein 3 like 2 [K09048]
ATF6B (102767346): activating transcription factor 6 beta [K09049]
PAX8 (102763999): paired box 8 [K09293]
NKX2-1 (102753802): NK2 homeobox 1 [K09342]
HSP90B1 (102751824): heat shock protein 90 beta family member 1 [K09487]
HSPA5 (102764844): heat shock protein family A (Hsp70) member 5 [K09490; EC 5.6.1.10]
PDIA4 (102751774): protein disulfide isomerase family A member 4 [K09582; EC 5.3.4.1]
102775381: asialoglycoprotein receptor 1 [K10063]
ASGR2 (102757638): asialoglycoprotein receptor 2 [K10064]
TG (102764858): thyroglobulin [K10809]
DUOX1 (102771512): dual oxidase 1 [K13411; EC 1.6.3.1, 1.11.1.-]
DUOX2 (102771797): dual oxidase 2 [K13411; EC 1.6.3.1, 1.11.1.-]
SLC5A5 (102768811): solute carrier family 5 member 5 [K14385]
SLC26A4 (102773306): solute carrier family 26 member 4 [K14702]
ALB (102763535): serum albumin [K16141]
102772889: serum albumin [K16141]
IYD (102768666): iodotyrosine deiodinase [K17231; EC 1.21.1.1]
DUOXA2 (102752744): dual oxidase maturation factor 2 [K17232]
PRKCB (102757004): protein kinase C beta [K19662; EC 2.7.11.13]
PRKCG (102756030): protein kinase C gamma [K19663; EC 2.7.11.13]
TTR (102754542): transthyretin [K20731]
SERPINA7 (102768944): thyroxine-binding globulin [K20734]
